# Primary bile acid biosynthesis - Neomonachus schauinslandi (Hawaiian monk seal)
KEGG pathway nsu00120
Organism: Neomonachus schauinslandi (Hawaiian monk seal) (Eukaryotes > Animals > Mammals > Carnivora)
Derived from the reference map by orthology, which does not show that the pathway is active here.
Class: Metabolism > Lipid metabolism

Bile acids are steroid carboxylic acids derived from cholesterol in vertebrates. The primary bile acids, cholic acid and chenodeoxycholic acid, are synthesized in the liver and conjugated with taurine or glycine before secretion via bile into the intestine. The conversion from cholesterol to cholic and chenodeoxycholic acids involves four steps: 1) the initiation of synthesis by 7alpha-hydroxylation of sterol precursors, 2) further modifications to the ring structures, 3) side-chain oxidation and shortening (cleavage) by three carbons, and 4) conjugation of the bile acid with taurine or glycine.

beta-Oxidation, peroxisome, tri/dihydroxycholestanoyl-CoA => choloyl/chenodeoxycholoyl-CoA (module M00862, complete in this genome)
Step 1: (25S)-3alpha,7alpha,12alpha-Trihydroxy-5beta-cholestan-26-oyl-CoA => (24E)-3alpha,7alpha,12alpha-Trihydroxy-5beta-cholest-24-enoyl-CoA. (25S)-3alpha,7alpha,12alpha-Trihydroxy-5beta-cholestan-26-oyl-CoA + Acceptor <=> (24E)-3alpha,7alpha,12alpha-Trihydroxy-5beta-cholest-24-enoyl-CoA + Reduced acceptor (R08735, EC 1.17.99.3). Catalysed by 3alpha,7alpha,12alpha-trihydroxy-5beta-cholestanoyl-CoA 24-hydroxylase: ACOX2 (110584818).
Step 2: (24E)-3alpha,7alpha,12alpha-Trihydroxy-5beta-cholest-24-enoyl-CoA => (24R,25R)-3alpha,7alpha,12alpha,24-Tetrahydroxy-5beta-cholestanoyl-CoA. (24R,25R)-3alpha,7alpha,12alpha,24-Tetrahydroxy-5beta-cholestanoyl-CoA <=> (24E)-3alpha,7alpha,12alpha-Trihydroxy-5beta-cholest-24-enoyl-CoA + H2O (R04813, EC 4.2.1.107). Catalysed by (3R)-3-hydroxyacyl-CoA dehydrogenase / 3a,7a,12a-trihydroxy-5b-cholest-24-enoyl-CoA hydratase / enoyl-CoA hydratase 2: HSD17B4 (110590913).
Step 3: (24R,25R)-3alpha,7alpha,12alpha,24-Tetrahydroxy-5beta-cholestanoyl-CoA => 3alpha,7alpha,12alpha-Trihydroxy-5beta-24-oxocholestanoyl-CoA. (24R,25R)-3alpha,7alpha,12alpha,24-Tetrahydroxy-5beta-cholestanoyl-CoA + NAD+ <=> 3alpha,7alpha,12alpha-Trihydroxy-5beta-24-oxocholestanoyl-CoA + NADH + H+ (R04812, EC 1.1.1.-). Catalysed by (3R)-3-hydroxyacyl-CoA dehydrogenase / 3a,7a,12a-trihydroxy-5b-cholest-24-enoyl-CoA hydratase / enoyl-CoA hydratase 2: HSD17B4.
Step 4: 3alpha,7alpha,12alpha-Trihydroxy-5beta-24-oxocholestanoyl-CoA => Choloyl-CoA. Propanoyl-CoA + Choloyl-CoA <=> CoA + 3alpha,7alpha,12alpha-Trihydroxy-5beta-24-oxocholestanoyl-CoA (R03719, EC 2.3.1.176). Catalysed by sterol carrier protein 2: SCP2 (110575296).
Step 5: New starting compound: (25S)-3alpha,7alpha-Dihydroxy-5beta-cholestanoyl-CoA => (24E)-3alpha,7alpha-Dihydroxy-5beta-cholest-24-enoyl-CoA. (25S)-3alpha,7alpha-Dihydroxy-5beta-cholestanoyl-CoA + Acceptor <=> (24E)-3alpha,7alpha-Dihydroxy-5beta-cholest-24-enoyl-CoA + Reduced acceptor (R08740, EC 1.17.99.3). Catalysed by 3alpha,7alpha,12alpha-trihydroxy-5beta-cholestanoyl-CoA 24-hydroxylase: ACOX2.
Step 6: (24E)-3alpha,7alpha-Dihydroxy-5beta-cholest-24-enoyl-CoA => (24R,25R)-3alpha,7alpha,24-Trihydroxy-5beta-cholestanoyl-CoA. (24E)-3alpha,7alpha-Dihydroxy-5beta-cholest-24-enoyl-CoA + H2O <=> (24R,25R)-3alpha,7alpha,24-Trihydroxy-5beta-cholestanoyl-CoA (R04809, EC 4.2.1.107). Catalysed by (3R)-3-hydroxyacyl-CoA dehydrogenase / 3a,7a,12a-trihydroxy-5b-cholest-24-enoyl-CoA hydratase / enoyl-CoA hydratase 2: HSD17B4.
Step 7: (24R,25R)-3alpha,7alpha,24-Trihydroxy-5beta-cholestanoyl-CoA => 3alpha,7alpha-Dihydroxy-5beta-24-oxocholestanoyl-CoA. (24R,25R)-3alpha,7alpha,24-Trihydroxy-5beta-cholestanoyl-CoA + NAD+ <=> 3alpha,7alpha-Dihydroxy-5beta-24-oxocholestanoyl-CoA + NADH + H+ (R04810, EC 1.1.1.-). Catalysed by (3R)-3-hydroxyacyl-CoA dehydrogenase / 3a,7a,12a-trihydroxy-5b-cholest-24-enoyl-CoA hydratase / enoyl-CoA hydratase 2: HSD17B4.
Step 8: 3alpha,7alpha-Dihydroxy-5beta-24-oxocholestanoyl-CoA => Chenodeoxycholoyl-CoA. Propanoyl-CoA + Chenodeoxycholoyl-CoA <=> CoA + 3alpha,7alpha-Dihydroxy-5beta-24-oxocholestanoyl-CoA (R04811, EC 2.3.1.176). Catalysed by sterol carrier protein 2: SCP2.

Conjugated bile acid biosynthesis, cholate => taurocholate/glycocholate (module M00106, complete in this genome)
Step 1: Cholic acid => Choloyl-CoA. ATP + Cholic acid + CoA <=> AMP + Diphosphate + Choloyl-CoA (R02794, EC 6.2.1.7). Catalysed by solute carrier family 27 (fatty acid transporter), member 5: SLC27A5 (110581926).
Step 2: Choloyl-CoA => Taurocholate. Choloyl-CoA + Taurine <=> CoA + Taurocholate (R03720, EC 2.3.1.65). Catalysed by bile acid-CoA:amino acid N-acyltransferase: BAAT (110581717), 110581808.
Step 3: From the product of step 1: Choloyl-CoA => Glycocholate. Choloyl-CoA + Glycine <=> CoA + Glycocholate (R03718, EC 2.3.1.65). Catalysed by bile acid-CoA:amino acid N-acyltransferase: BAAT, 110581808.

Bile acid biosynthesis, cholesterol => cholate/chenodeoxycholate (module M00104, partly present)
Step 1: Cholesterol => 7alpha-Hydroxycholesterol. Cholesterol + Oxygen + [Reduced NADPH---hemoprotein reductase] <=> 7alpha-Hydroxycholesterol + [Oxidized NADPH---hemoprotein reductase] + H2O (R01463, EC 1.14.14.23). Catalysed by cholesterol 7alpha-monooxygenase: 110578952.
Step 2: 7alpha-Hydroxycholesterol => 7alpha-Hydroxycholest-4-en-3-one. 7alpha-Hydroxycholesterol + NAD+ <=> 7alpha-Hydroxycholest-4-en-3-one + NADH + H+ (R04263, EC 1.1.1.181). Catalysed by cholest-5-ene-3beta,7alpha-diol 3beta-dehydrogenase: HSD3B7 (110589859).
Step 3: 7alpha-Hydroxycholest-4-en-3-one => 4-Cholesten-7alpha,12alpha-diol-3-one. 7alpha-Hydroxycholest-4-en-3-one + [Reduced NADPH---hemoprotein reductase] + Oxygen <=> 4-Cholesten-7alpha,12alpha-diol-3-one + [Oxidized NADPH---hemoprotein reductase] + H2O (R04826, EC 1.14.14.139). Catalysed by sterol 12-alpha-hydroxylase: 110570803.
Step 4: 4-Cholesten-7alpha,12alpha-diol-3-one => 7alpha,12alpha-Dihydroxy-5beta-cholestan-3-one. 7alpha,12alpha-Dihydroxy-5beta-cholestan-3-one + NADP+ <=> 4-Cholesten-7alpha,12alpha-diol-3-one + NADPH + H+ (R04823, EC 1.3.1.3). Catalysed by 3-oxo-5-beta-steroid 4-dehydrogenase: AKR1D1 (110582789).
Step 5: 7alpha,12alpha-Dihydroxy-5beta-cholestan-3-one => 3alpha,7alpha,12alpha-Trihydroxy-5beta-cholestane. Reaction R04824 or R04825. No gene is listed for this step.
Step 6: 3alpha,7alpha,12alpha-Trihydroxy-5beta-cholestane => 3alpha,7alpha,12alpha,26-Tetrahydroxy-5beta-cholestane. 3alpha,7alpha,12alpha-Trihydroxy-5beta-cholestane + Oxygen + 2 H+ + 2 Reduced adrenal ferredoxin <=> 3alpha,7alpha,12alpha,26-Tetrahydroxy-5beta-cholestane + H2O + 2 Oxidized adrenal ferredoxin (R04807, EC 1.14.15.15). Catalysed by cholestanetriol 26-monooxygenase: 110592102.
Step 7: 3alpha,7alpha,12alpha,26-Tetrahydroxy-5beta-cholestane <=> 3alpha,7alpha,12alpha-Trihydroxy-5beta-cholestan-26-al (R08759, EC 1.14.15.15). Catalysed by cholestanetriol 26-monooxygenase: 110592102.
Step 8: 3alpha,7alpha,12alpha-Trihydroxy-5beta-cholestan-26-al => 3alpha,7alpha,12alpha-Trihydroxy-5beta-cholestanoate. 3alpha,7alpha,12alpha-Trihydroxy-5beta-cholestan-26-al + Oxygen + 2 H+ + 2 Reduced adrenal ferredoxin <=> 3alpha,7alpha,12alpha-Trihydroxy-5beta-cholestanoate + H2O + 2 Oxidized adrenal ferredoxin (R08761, EC 1.14.15.15). Catalysed by cholestanetriol 26-monooxygenase: 110592102.
Step 9: 3alpha,7alpha,12alpha-Trihydroxy-5beta-cholestanoate => (25R)-3alpha,7alpha,12alpha-Trihydroxy-5beta-cholestan-26-oyl-CoA. 3alpha,7alpha,12alpha-Trihydroxy-5beta-cholestanoate + ATP + CoA <=> (25R)-3alpha,7alpha,12alpha-Trihydroxy-5beta-cholestan-26-oyl-CoA + AMP + Diphosphate (R08733, EC 6.2.1.7). Catalysed by solute carrier family 27 (fatty acid transporter), member 5: SLC27A5.
Step 10: (25R)-3alpha,7alpha,12alpha-Trihydroxy-5beta-cholestan-26-oyl-CoA <=> (25S)-3alpha,7alpha,12alpha-Trihydroxy-5beta-cholestan-26-oyl-CoA (R08734, EC 5.1.99.4). Catalysed by alpha-methylacyl-CoA racemase: AMACR (110585918).
Step 11: (25S)-3alpha,7alpha,12alpha-Trihydroxy-5beta-cholestan-26-oyl-CoA => (24E)-3alpha,7alpha,12alpha-Trihydroxy-5beta-cholest-24-enoyl-CoA. Reaction R08735 (ACOX2), as in step 1 of module M00862.
Step 12: (24E)-3alpha,7alpha,12alpha-Trihydroxy-5beta-cholest-24-enoyl-CoA => (24R,25R)-3alpha,7alpha,12alpha,24-Tetrahydroxy-5beta-cholestanoyl-CoA. Reaction R04813 (HSD17B4), as in step 2 of module M00862.
Step 13: (24R,25R)-3alpha,7alpha,12alpha,24-Tetrahydroxy-5beta-cholestanoyl-CoA => 3alpha,7alpha,12alpha-Trihydroxy-5beta-24-oxocholestanoyl-CoA. Reaction R04812 (HSD17B4), as in step 3 of module M00862.
Step 14: 3alpha,7alpha,12alpha-Trihydroxy-5beta-24-oxocholestanoyl-CoA => Choloyl-CoA. Reaction R03719 (SCP2), as in step 4 of module M00862.
Step 15: Choloyl-CoA => Cholic acid. Choloyl-CoA + H2O <=> Cholic acid + CoA (R07296, EC 3.1.2.27). Catalysed by bile acid-CoA:amino acid N-acyltransferase: BAAT, 110581808; acyl-CoA thioesterase 8: ACOT8 (110579302).
Step 16: From the product of step 2: 7alpha-Hydroxycholest-4-en-3-one => 7alpha-Hydroxy-5beta-cholestan-3-one. 7alpha-Hydroxy-5beta-cholestan-3-one + NADP+ <=> 7alpha-Hydroxycholest-4-en-3-one + NADPH + H+ (R04817, EC 1.3.1.3). Catalysed by 3-oxo-5-beta-steroid 4-dehydrogenase: AKR1D1.
Step 17: 7alpha-Hydroxy-5beta-cholestan-3-one => 3alpha,7alpha-Dihydroxy-5beta-cholestane. Reaction R04818 or R04819. No gene is listed for this step.
Step 18: 3alpha,7alpha-Dihydroxy-5beta-cholestane => 3alpha,7alpha,26-Trihydroxy-5beta-cholestane. 3alpha,7alpha-Dihydroxy-5beta-cholestane + Oxygen + 2 H+ + 2 Reduced adrenal ferredoxin <=> 3alpha,7alpha,26-Trihydroxy-5beta-cholestane + H2O + 2 Oxidized adrenal ferredoxin (R04806, EC 1.14.15.15). Catalysed by cholestanetriol 26-monooxygenase: 110592102.
Step 19: 3alpha,7alpha,26-Trihydroxy-5beta-cholestane <=> 3alpha,7alpha-Dihydroxy-5beta-cholestan-26-al (R08758, EC 1.14.15.15). Catalysed by cholestanetriol 26-monooxygenase: 110592102.
Step 20: 3alpha,7alpha-Dihydroxy-5beta-cholestan-26-al => 3alpha,7alpha-Dihydroxy-5beta-cholestanate. 3alpha,7alpha-Dihydroxy-5beta-cholestan-26-al + Oxygen + 2 H+ + 2 Reduced adrenal ferredoxin <=> 3alpha,7alpha-Dihydroxy-5beta-cholestanate + H2O + 2 Oxidized adrenal ferredoxin (R08760, EC 1.14.15.15). Catalysed by cholestanetriol 26-monooxygenase: 110592102.
Step 21: 3alpha,7alpha-Dihydroxy-5beta-cholestanate => (25R)-3alpha,7alpha-Dihydroxy-5beta-cholestanoyl-CoA. 3alpha,7alpha-Dihydroxy-5beta-cholestanate + ATP + CoA <=> (25R)-3alpha,7alpha-Dihydroxy-5beta-cholestanoyl-CoA + AMP + Diphosphate (R08738, EC 6.2.1.7). Catalysed by solute carrier family 27 (fatty acid transporter), member 5: SLC27A5.
Step 22: (25R)-3alpha,7alpha-Dihydroxy-5beta-cholestanoyl-CoA <=> (25S)-3alpha,7alpha-Dihydroxy-5beta-cholestanoyl-CoA (R08739, EC 5.1.99.4). Catalysed by alpha-methylacyl-CoA racemase: AMACR.
Step 23: (25S)-3alpha,7alpha-Dihydroxy-5beta-cholestanoyl-CoA => (24E)-3alpha,7alpha-Dihydroxy-5beta-cholest-24-enoyl-CoA. Reaction R08740 (ACOX2), as in step 5 of module M00862.
Step 24: (24E)-3alpha,7alpha-Dihydroxy-5beta-cholest-24-enoyl-CoA => (24R,25R)-3alpha,7alpha,24-Trihydroxy-5beta-cholestanoyl-CoA. Reaction R04809 (HSD17B4), as in step 6 of module M00862.
Step 25: (24R,25R)-3alpha,7alpha,24-Trihydroxy-5beta-cholestanoyl-CoA => 3alpha,7alpha-Dihydroxy-5beta-24-oxocholestanoyl-CoA. Reaction R04810 (HSD17B4), as in step 7 of module M00862.
Step 26: 3alpha,7alpha-Dihydroxy-5beta-24-oxocholestanoyl-CoA => Chenodeoxycholoyl-CoA. Reaction R04811 (SCP2), as in step 8 of module M00862.
Step 27: Chenodeoxycholoyl-CoA => Chenodeoxycholate. Chenodeoxycholate + CoA <=> Chenodeoxycholoyl-CoA + H2O (R03974, EC 3.1.2.27). Catalysed by bile acid-CoA:amino acid N-acyltransferase: BAAT, 110581808; acyl-CoA thioesterase 8: ACOT8.

Further reactions
- Cholesterol => Cerebrosterol. Cholesterol + [Reduced NADPH---hemoprotein reductase] + Oxygen <=> Cerebrosterol + [Oxidized NADPH---hemoprotein reductase] + H2O (R07207, EC 1.14.14.25). Catalysed by cholesterol 24-hydroxylase: 110571558.
- Cerebrosterol => (24S)-Cholest-5-ene-3beta,7alpha,24-triol. Cerebrosterol + [Reduced NADPH---hemoprotein reductase] + Oxygen <=> (24S)-Cholest-5-ene-3beta,7alpha,24-triol + [Oxidized NADPH---hemoprotein reductase] + H2O (R07208, EC 1.14.14.26). Catalysed by 24-hydroxycholesterol 7alpha-hydroxylase: 110582099.
- (24S)-Cholest-5-ene-3beta,7alpha,24-triol => 7alpha,24-Dihydroxy-4-cholesten-3-one. (24S)-Cholest-5-ene-3beta,7alpha,24-triol + NAD+ <=> 7alpha,24-Dihydroxy-4-cholesten-3-one + NADH + H+ (R08721, EC 1.1.1.181). Catalysed by cholest-5-ene-3beta,7alpha-diol 3beta-dehydrogenase: HSD3B7.
- Cholesterol => 25-Hydroxycholesterol. Cholesterol + Reduced acceptor + Oxygen <=> 25-Hydroxycholesterol + Acceptor + H2O (R07218, EC 1.14.99.38). Catalysed by cholesterol 25-hydroxylase: CH25H (110586045).
- 25-Hydroxycholesterol => Cholest-5-ene-3beta,7alpha,25-triol. 25-Hydroxycholesterol + [Reduced NADPH---hemoprotein reductase] + Oxygen <=> Cholest-5-ene-3beta,7alpha,25-triol + [Oxidized NADPH---hemoprotein reductase] + H2O (R07209, EC 1.14.14.29). Catalysed by 25/26-hydroxycholesterol 7alpha-hydroxylase: 110578806.
- Cholest-5-ene-3beta,7alpha,25-triol => 7alpha,25-Dihydroxy-4-cholesten-3-one. Cholest-5-ene-3beta,7alpha,25-triol + NAD+ <=> 7alpha,25-Dihydroxy-4-cholesten-3-one + NADH + H+ (R08723, EC 1.1.1.181). Catalysed by cholest-5-ene-3beta,7alpha-diol 3beta-dehydrogenase: HSD3B7.
- Cholesterol => Cholest-5-ene-3beta,26-diol. Cholesterol + Oxygen + 2 H+ + 2 Reduced adrenal ferredoxin <=> Cholest-5-ene-3beta,26-diol + H2O + 2 Oxidized adrenal ferredoxin (R08505, EC 1.14.15.15). Catalysed by cholestanetriol 26-monooxygenase: 110592102.
- Cholest-5-ene-3beta,26-diol => 7alpha,27-Dihydroxycholesterol. Cholest-5-ene-3beta,26-diol + [Reduced NADPH---hemoprotein reductase] + Oxygen <=> 7alpha,27-Dihydroxycholesterol + [Oxidized NADPH---hemoprotein reductase] + H2O (R07372, EC 1.14.14.23, 1.14.14.29). Catalysed by cholesterol 7alpha-monooxygenase: 110578952; 25/26-hydroxycholesterol 7alpha-hydroxylase: 110578806.
- 7alpha,27-Dihydroxycholesterol => 7alpha,26-Dihydroxy-4-cholesten-3-one. 7alpha,27-Dihydroxycholesterol + NAD+ <=> 7alpha,26-Dihydroxy-4-cholesten-3-one + NADH + H+ (R08724, EC 1.1.1.181). Catalysed by cholest-5-ene-3beta,7alpha-diol 3beta-dehydrogenase: HSD3B7.
- 3beta-Hydroxy-5-cholestenoate => 3beta,7alpha-Dihydroxy-5-cholestenoate. 3beta-Hydroxy-5-cholestenoate + Oxygen + NADPH + H+ <=> 3beta,7alpha-Dihydroxy-5-cholestenoate + NADP+ + H2O (R08727, EC 1.14.14.29). Catalysed by 25/26-hydroxycholesterol 7alpha-hydroxylase: 110578806.
- 3beta,7alpha-Dihydroxy-5-cholestenoate => 7alpha-Hydroxy-3-oxo-4-cholestenoate. 3beta,7alpha-Dihydroxy-5-cholestenoate + NAD+ <=> 7alpha-Hydroxy-3-oxo-4-cholestenoate + NADH + H+ (R08728, EC 1.1.1.181). Catalysed by cholest-5-ene-3beta,7alpha-diol 3beta-dehydrogenase: HSD3B7.
- 3alpha,7alpha-Dihydroxy-5beta-cholestane => 3alpha,7alpha,12alpha-Trihydroxy-5beta-cholestane. 3alpha,7alpha-Dihydroxy-5beta-cholestane + [Reduced NADPH---hemoprotein reductase] + Oxygen <=> 3alpha,7alpha,12alpha-Trihydroxy-5beta-cholestane + [Oxidized NADPH---hemoprotein reductase] + H2O (R07204, EC 1.14.14.139). Catalysed by sterol 12-alpha-hydroxylase: 110570803.
- Glycine + Chenodeoxycholoyl-CoA => Glycochenodeoxycholate. Chenodeoxycholoyl-CoA + Glycine <=> Glycochenodeoxycholate + CoA (R08744, EC 2.3.1.65). Catalysed by bile acid-CoA:amino acid N-acyltransferase: BAAT, 110581808.
- Chenodeoxycholate => Chenodeoxycholoyl-CoA. Chenodeoxycholoyl-CoA + AMP + Diphosphate <=> Chenodeoxycholate + CoA + ATP (R08743, EC 6.2.1.7). Catalysed by solute carrier family 27 (fatty acid transporter), member 5: SLC27A5.
- Taurine + Chenodeoxycholoyl-CoA => Taurochenodeoxycholate. Chenodeoxycholoyl-CoA + Taurine <=> Taurochenodeoxycholate + CoA (R08745, EC 2.3.1.65). Catalysed by bile acid-CoA:amino acid N-acyltransferase: BAAT, 110581808.

Compounds on the reference map, across all species
Glycine; Cholesterol; Taurine; Cholic acid; 3alpha,7alpha,12alpha-Trihydroxy-5beta-cholestan-26-al; Choloyl-CoA; Glycocholate; Chenodeoxycholate; 7alpha-Hydroxycholesterol; 3alpha,7alpha-Dihydroxy-5beta-cholestanate; 3alpha,7alpha,12alpha-Trihydroxy-5beta-cholestanoate; Taurocholate; Chenodeoxycholoyl-CoA; 3alpha,7alpha,26-Trihydroxy-5beta-cholestane; 3alpha,7alpha-Dihydroxy-5beta-cholestan-26-al; 3alpha,7alpha,12alpha,26-Tetrahydroxy-5beta-cholestane; (24E)-3alpha,7alpha-Dihydroxy-5beta-cholest-24-enoyl-CoA; (24R,25R)-3alpha,7alpha,24-Trihydroxy-5beta-cholestanoyl-CoA; 3alpha,7alpha-Dihydroxy-5beta-24-oxocholestanoyl-CoA; 7alpha-Hydroxy-5beta-cholestan-3-one; 3alpha,7alpha-Dihydroxy-5beta-cholestane; 7alpha,12alpha-Dihydroxy-5beta-cholestan-3-one; 3alpha,7alpha,12alpha-Trihydroxy-5beta-cholestane; 7alpha-Hydroxycholest-4-en-3-one; (24E)-3alpha,7alpha,12alpha-Trihydroxy-5beta-cholest-24-enoyl-CoA; Taurochenodeoxycholate; Glycochenodeoxycholate; 3alpha,7alpha,12alpha-Trihydroxy-5beta-24-oxocholestanoyl-CoA; 5beta-Cyprinolsulfate; 7alpha,27-Dihydroxycholesterol; Cerebrosterol; (24S)-Cholest-5-ene-3beta,7alpha,24-triol; 25-Hydroxycholesterol; Cholest-5-ene-3beta,7alpha,25-triol; Cholest-5-ene-3beta,26-diol; (25R)-3alpha,7alpha,12alpha-Trihydroxy-5beta-cholestan-26-oyl-CoA; (24R,25R)-3alpha,7alpha,12alpha,24-Tetrahydroxy-5beta-cholestanoyl-CoA; 7alpha,24-Dihydroxy-4-cholesten-3-one; 7alpha,25-Dihydroxy-4-cholesten-3-one; 3beta-Hydroxy-5-cholestenoate; 3beta,7alpha-Dihydroxy-5-cholestenoate; 7alpha,26-Dihydroxy-4-cholesten-3-one; 7alpha-Hydroxy-3-oxo-4-cholestenoate; 4-Cholesten-7alpha,12alpha-diol-3-one; (25S)-3alpha,7alpha,12alpha-Trihydroxy-5beta-cholestan-26-oyl-CoA; (25R)-3alpha,7alpha-Dihydroxy-5beta-cholestanoyl-CoA; (25S)-3alpha,7alpha-Dihydroxy-5beta-cholestanoyl-CoA

Modules complete in this genome
- Conjugated bile acid biosynthesis, cholate => taurocholate/glycocholate (M00106)
- beta-Oxidation, peroxisome, tri/dihydroxycholestanoyl-CoA => choloyl/chenodeoxycholoyl-CoA (M00862)

Related pathways
- Steroid biosynthesis
